Organism: Mus musculus (translated from human by orthology)

Regulation collected from pathway and interaction resources:
Foxp3 (Forkhead box protein P3) regulates transcription of [this gene product] [HTRIdb; PMID 20554955]

Target: Eri2
Identifier: Q9D405